GMP biosynthesis in Halogeometricum limi

Class: Purine metabolism. Proteins placed by automatic annotation (unreviewed entries).

Sub-pathway: GMP from XMP (L-Gln route)
Step 1 of 1: GMP synthase (glutamine-hydrolyzing) (EC 6.3.5.2). Genes: guaAA (SAMN04488124_0835, A0A1I6G491), guaAB (SAMN04488124_2343, A0A1I6HKI1)
  XMP + L-glutamine + ATP + H2O = GMP + L-glutamate + AMP + diphosphate + 2 H(+) [RHEA:11680]
